# Spata24
Organism: Mus musculus (translated from human by orthology)
Identifier: Q6P926
Protein name: Spermatogenesis-associated protein 24

Regulation collected from pathway and interaction resources:
1. Foxp3 (Forkhead box protein P3) regulates transcription of Spata24 [HTRIdb; PMID 20554955]
2. Binding partners, no direction known: Cep72 [HINT, IntAct; PMID 33961781, 25416956]